Paraburkholderia_fungorum_MAG_04__testmultiplegenomes_RAST_fbamodel_SEED_model (TheMEMOLab/SalmonMicrobialGenomeAtlas_SMGA): Ubiquinone and other terpenoid-quinone biosynthesis
Organism: Paraburkholderia fungorum
15 reactions and 28 genes.
The model file names no subsystems; reactions are grouped by the subsystem or pathway that their identifiers have in BiGG, VMH, KEGG or MetaCyc, so a group may be only a fragment of its pathway.

1. L-Tyrosine:2-oxoglutarate aminotransferase (rxn00527_c0), EC 2.6.1.1, 2.6.1.5, 2.6.1.57
   2-Oxoglutarate + L-Tyrosine <-> L-Glutamate + p-hydroxyphenylpyruvate  (cytosol_0)
   Genes: (Paraburkholderia_fungorum_MAG_04__testmultiplegenomes.RAST.CDS.5832 or Paraburkholderia_fungorum_MAG_04__testmultiplegenomes.RAST.CDS.4475) or Paraburkholderia_fungorum_MAG_04__testmultiplegenomes.RAST.CDS.5832 or Paraburkholderia_fungorum_MAG_04__testmultiplegenomes.RAST.CDS.5832 or (Paraburkholderia_fungorum_MAG_04__testmultiplegenomes.RAST.CDS.870 or Paraburkholderia_fungorum_MAG_04__testmultiplegenomes.RAST.CDS.5832 or Paraburkholderia_fungorum_MAG_04__testmultiplegenomes.RAST.CDS.8272 or Paraburkholderia_fungorum_MAG_04__testmultiplegenomes.RAST.CDS.3077 or Paraburkholderia_fungorum_MAG_04__testmultiplegenomes.RAST.CDS.1578 or Paraburkholderia_fungorum_MAG_04__testmultiplegenomes.RAST.CDS.2808 or Paraburkholderia_fungorum_MAG_04__testmultiplegenomes.RAST.CDS.5716 or Paraburkholderia_fungorum_MAG_04__testmultiplegenomes.RAST.CDS.1522 or Paraburkholderia_fungorum_MAG_04__testmultiplegenomes.RAST.CDS.8176 or Paraburkholderia_fungorum_MAG_04__testmultiplegenomes.RAST.CDS.2293 or Paraburkholderia_fungorum_MAG_04__testmultiplegenomes.RAST.CDS.6907 or Paraburkholderia_fungorum_MAG_04__testmultiplegenomes.RAST.CDS.4437 or Paraburkholderia_fungorum_MAG_04__testmultiplegenomes.RAST.CDS.2482) or ((Paraburkholderia_fungorum_MAG_04__testmultiplegenomes.RAST.CDS.4295 or Paraburkholderia_fungorum_MAG_04__testmultiplegenomes.RAST.CDS.6318) and Paraburkholderia_fungorum_MAG_04__testmultiplegenomes.RAST.CDS.4910)

2. 4 Hydroxyphenylpyruvate oxygen oxidoreductase hydroxylating decarboxylating (rxn01827_c0), EC 1.13.11.27
   O2 + p-hydroxyphenylpyruvate -> CO2 + Homogentisate  (cytosol_0)
   Genes: Paraburkholderia_fungorum_MAG_04__testmultiplegenomes.RAST.CDS.6167 or Paraburkholderia_fungorum_MAG_04__testmultiplegenomes.RAST.CDS.9171 or Paraburkholderia_fungorum_MAG_04__testmultiplegenomes.RAST.CDS.5105

3. chorismate pyruvate-lyase (4-hydroxybenzoate-forming) (rxn00966_c0), EC 4.1.3.40
   Chorismate -> Pyruvate + 4-Hydroxybenzoate  (cytosol_0)
   Genes: Paraburkholderia_fungorum_MAG_04__testmultiplegenomes.RAST.CDS.6248

4. solanesyl-diphosphate:4-hydroxybenzoate nonaprenyltransferase (rxn05034_c0), EC 2.5.1.39
   4-Hydroxybenzoate + Solanesyl diphosphate -> PPi + H+ + Nonaprenyl-4-hydroxybenzoate  (cytosol_0)
   Genes: Paraburkholderia_fungorum_MAG_04__testmultiplegenomes.RAST.CDS.1079

5. all trans octaprenyl diphosphate 4 hydroxybenzoate 3 octaprenyltransferase (rxn03893_c0), EC 2.5.1.-, 2.5.1.39
   4-Hydroxybenzoate + Farnesylfarnesylgeraniol -> PPi + H+ + 3-Octaprenyl-4-hydroxybenzoate  (cytosol_0)
   Genes: Paraburkholderia_fungorum_MAG_04__testmultiplegenomes.RAST.CDS.1079

6. 3 octaprenyl 4 hydroxybenzoate carboxy lyase (rxn03393_c0), EC 4.1.1.-
   H+ + 3-Octaprenyl-4-hydroxybenzoate -> CO2 + 2-Octaprenylphenol  (cytosol_0)
   Genes: Paraburkholderia_fungorum_MAG_04__testmultiplegenomes.RAST.CDS.6960 or Paraburkholderia_fungorum_MAG_04__testmultiplegenomes.RAST.CDS.8870

7. rxn03394 (rxn03394_c0), EC 1.14.13.-
   NADPH + O2 + H+ + 2-Octaprenylphenol -> H2O + NADP + 2-Octaprenyl-6-hydroxyphenol  (cytosol_0)
   Genes: Paraburkholderia_fungorum_MAG_04__testmultiplegenomes.RAST.CDS.5762 or Paraburkholderia_fungorum_MAG_04__testmultiplegenomes.RAST.CDS.4348

8. S adenosyl L methionine 3 all trans octaprenylbenzene 1 2 diol 2 O methyltransferase (rxn03395_c0), EC 2.1.1.222
   S-Adenosyl-L-methionine + 2-Octaprenyl-6-hydroxyphenol <-> S-Adenosyl-homocysteine + H+ + 2-Octaprenyl-6-methoxyphenol  (cytosol_0)
   Genes: Paraburkholderia_fungorum_MAG_04__testmultiplegenomes.RAST.CDS.4903 or Paraburkholderia_fungorum_MAG_04__testmultiplegenomes.RAST.CDS.4903

9. 3-demethylubiquinone-9 3-o-methyltransferase (rxn11946_c0), EC 2.1.1.64
   S-Adenosyl-L-methionine + 2-Octaprenyl-3-methyl-5-hydroxy-6-methoxy-1,4-benzoquinone <-> S-Adenosyl-homocysteine + H+ + Ubiquinone-8  (cytosol_0)
   Genes: Paraburkholderia_fungorum_MAG_04__testmultiplegenomes.RAST.CDS.4903 or Paraburkholderia_fungorum_MAG_04__testmultiplegenomes.RAST.CDS.4903

10. rxn03396 (rxn03396_c0), EC 1.14.13.-
   NADPH + O2 + 2-Octaprenyl-6-methoxyphenol -> H2O + NADP + H+ + 2-Octaprenyl-6-methoxy-1,4-benzoquinone  (cytosol_0)
   Genes: Paraburkholderia_fungorum_MAG_04__testmultiplegenomes.RAST.CDS.5952

11. rxn03397_c0, EC 2.1.1.201
   2-Octaprenyl-6-methoxy-1,4-benzoquinone + S-Adenosyl-L-methionine -> S-Adenosyl-homocysteine + H+ + 2-Octaprenyl-3-methyl-6-methoxy-1,4-benzoquinone  (cytosol_0)
   Genes: unknown gene

12. 2 Octaprenyl 3 methyl 6 methoxy 1 4 benzoquinone NADPH2 oxygen oxidoreductase (rxn04139_c0), EC 1.14.13.-
   O2 + H+ + NADPH + 2-Octaprenyl-3-methyl-6-methoxy-1,4-benzoquinone -> NADP + H2O + 2-Octaprenyl-3-methyl-5-hydroxy-6-methoxy-1,4-benzoquinone  (cytosol_0)
   Genes: unknown gene

13. 1R 6R 6 hydroxy 2 succinylcyclohexa 2 4 diene 1 carboxylate hydrolyase 2 succinylbenzoate forming (rxn02832_c0), EC 4.2.1.113
   SHCHC -> H2O + Succinylbenzoate  (cytosol_0)
   Genes: unknown gene

14. O-Succinylbenzoate:CoA ligase (AMP-forming) (rxn02831_c0), EC 6.2.1.26
   CoA + Succinylbenzoate + ATP -> AMP + H+ + PPi + Succinylbenzoyl-CoA  (cytosol_0)
   Genes: unknown gene

15. Chorismate hydroxymutase (rxn01258_c0), EC 5.4.4.2, 5.4.99.6
   Chorismate -> Isochorismate  (cytosol_0)
   Genes: unknown gene